Organism: Vreelandella subglaciescola. Proteins placed by automatic annotation (unreviewed entries).

Sub-pathway: pyridoxal 5'-phosphate from pyridoxine 5'-phosphate
Step 1 of 1: pyridoxal 5'-phosphate synthase (EC 1.4.3.5). Genes: pdxH (SAMN05878437_0358, A0A1M7EPL7)
  pyridoxine 5'-phosphate + O2 = pyridoxal 5'-phosphate + H2O2 [RHEA:15149]
  pyridoxamine 5'-phosphate + O2 + H2O = pyridoxal 5'-phosphate + H2O2 + NH4(+) [RHEA:15817]

Pathway: pyridoxal 5'-phosphate salvage (cofactor metabolism) in Vreelandella subglaciescola.
